Organism: Rubrivivax albus. Proteins placed by automatic annotation (unreviewed entries).

Member: glycerol-3-phosphate dehydrogenase [NAD(P)(+)] (EC 1.1.1.94); glycerol-3-phosphate dehydrogenase (NAD(+)) (EC 1.1.1.8). Genes: gpsA (ENE75_06480, A0A3S2U9A9)
  sn-glycerol 3-phosphate + NAD(+) = dihydroxyacetone phosphate + NADH + H(+) [RHEA:11092]
  sn-glycerol 3-phosphate + NADP(+) = dihydroxyacetone phosphate + NADPH + H(+) [RHEA:11096]

Pathway: glycerophospholipid metabolism (membrane lipid metabolism) in Rubrivivax albus.
